2-arachidonoylglycerol biosynthesis in Undaria pinnatifida
Subsystem of phaeogem Undaria pinnatifida, a genome-scale metabolic model of Undaria pinnatifida. It holds 4 reactions and 12 genes.

1. RXN-20519
   2-arachidonoyl-sn-glycero-3-phospho-D-myo-inositol 4,5-bisphosphate + H2O => 2-arachidonoylglycerol + D-myo-inositol (1,4,5)-trisphosphate + H+  (cytosol)
   Genes: (UNPIN0327CG0050) or (UNPIN0119CG0220) or (UNPIN0202CG0080) or (UNPIN0202CG0070)

2. RXN-20523
   a 1-acyl-2-arachidonoyl-sn-glycero-3-phospho-D-myo-inositol 4,5-bisphosphate + H2O => an 1-acyl-2-arachidonoyl-sn-glycerol + D-myo-inositol (1,4,5)-trisphosphate + H+  (cytosol)
   Genes: (UNPIN0119CG0220) or (UNPIN0327CG0050) or (UNPIN0202CG0070) or (UNPIN0202CG0080)

3. RXN-20534
   a 1-acyl-2-arachidonoyl-phosphatidylcholine + H2O => an 1-acyl-2-arachidonoyl-sn-glycerol + phosphocholine + H+  (cytosol)
   Genes: UNPIN0365CG0030

4. RXN-20535
   a 1-acyl-2-arachidonoyl-sn-glycerol 3-phosphate + H2O => an 1-acyl-2-arachidonoyl-sn-glycerol + phosphate  (cytosol)
   Genes: (UNPIN0820CG0060) or (UNPIN0001CG0550) or (UNPIN0156CG0150) or (UNPIN0098CG0170) or (UNPIN0187CG0090) or (UNPIN2284CG0010 and UNPIN0522CG0030)

Genes: UNPIN0327CG0050, UNPIN0119CG0220, UNPIN0202CG0080, UNPIN0202CG0070, UNPIN0365CG0030, UNPIN0820CG0060, UNPIN0001CG0550, UNPIN0156CG0150, UNPIN0098CG0170, UNPIN0187CG0090, UNPIN2284CG0010, UNPIN0522CG0030